# Cagra.0239s0072 targets

Organism: Capsella grandiflora
Source: PlantRegMap
Method: promoter scan with the factor's binding motif, no further support

Genes with the motif in their promoter (97):
Cagra.6133s0013, Cagra.1725s0045, Cagra.0860s0022, Cagra.5224s0007, Cagra.13763s0001, Cagra.10677s0001, Cagra.1960s0012, Cagra.2197s0031, Cagra.18121s0015, Cagra.4610s0003, Cagra.1013s0052, Cagra.0301s0067, Cagra.2542s0005, Cagra.14802s0001, Cagra.0932s0010, Cagra.11546s0003, Cagra.1301s0004, Cagra.13389s0004, Cagra.1671s0237, Cagra.0026s0075, Cagra.5118s0046, Cagra.1681s0024, Cagra.21079s0002, Cagra.2471s0030, Cagra.2179s0044,
Cagra.2969s0005, Cagra.4399s0019, Cagra.4290s0001, Cagra.0352s0008, Cagra.3432s0002, Cagra.1097s0008, Cagra.0635s0005, Cagra.7474s0002, Cagra.2515s0039, Cagra.1671s0210, Cagra.4031s0026, Cagra.8967s0012, Cagra.4118s0002, Cagra.7623s0006, Cagra.0050s0077, Cagra.0455s0002, Cagra.3651s0009, Cagra.0495s0075, Cagra.1268s0001, Cagra.0179s0025, Cagra.0096s0066, Cagra.27358s0001, Cagra.1671s0409, Cagra.0133s0054, Cagra.9757s0001,
Cagra.1262s0012, Cagra.0712s0020, Cagra.0594s0013, Cagra.0906s0006, Cagra.8193s0002, Cagra.2104s0018, Cagra.0187s0002, Cagra.1085s0085, Cagra.15322s0001, Cagra.0084s0052, Cagra.8477s0002, Cagra.0301s0082, Cagra.4227s0002, Cagra.1268s0002, Cagra.8772s0001, Cagra.0910s0002, Cagra.2515s0040, Cagra.1671s0406, Cagra.0568s0064, Cagra.1125s0022, Cagra.8874s0013, Cagra.1189s0062, Cagra.11220s0010, Cagra.3346s0022, Cagra.6133s0012,
Cagra.0434s0068, Cagra.3346s0028, Cagra.1043s0025, Cagra.1968s0058, Cagra.0925s0033, Cagra.1155s0002, Cagra.0050s0133, Cagra.0026s0034, Cagra.2248s0018, Cagra.1986s0004, Cagra.1508s0069, Cagra.0381s0009, Cagra.3501s0053, Cagra.1535s0002, Cagra.0004s0006, Cagra.0430s0008, Cagra.1212s0001, Cagra.1365s0049, Cagra.9217s0004, Cagra.15822s0018, Cagra.0239s0035, Cagra.1365s0055
